Pathway: Mycolic acid biosynthesis - Desulfomarina profundi
KEGG pathway dbk00074
Organism: Desulfomarina profundi (Prokaryotes > Bacteria > Thermodesulfobacteriota > Desulfomarina)
Projected from a reference pathway through KEGG orthologs, so not all of it need apply to this organism.
Only part of this genome's gene assignments is listed here.
Class: Metabolism > Lipid metabolism

## Reactions
  Malonyl-CoA + Acyl-carrier protein => Malonyl-[acyl-carrier protein]. Malonyl-CoA + Acyl-carrier protein <=> CoA + Malonyl-[acyl-carrier protein] (R01626, EC 2.3.1.39). Catalysed by [acyl-carrier-protein] S-malonyltransferase: DGMP_16460.
